MapMan bin: External stimuli response > pathogen > defense mechanisms > WRKY33-dependent plant immunity > WRKY33-activating protein (SIB)
Species: Daucus carota
Database: MapMan bin assignment (PLAZA 5.0)
Identifier: 26.9.3.3.2
Parent bin: External stimuli response > pathogen > defense mechanisms > WRKY33-dependent plant immunity

Genes assigned to this bin (3):
- DCAR_020574
- DCAR_013643
- DCAR_025326
